Glycerophospholipid metabolism in Mobilisporobacter senegalensis

Class: Membrane lipid metabolism. Proteins placed by automatic annotation (unreviewed entries).

Member: glycerol-3-phosphate dehydrogenase [NAD(P)(+)] (EC 1.1.1.94); glycerol-3-phosphate dehydrogenase (NAD(+)) (EC 1.1.1.8). Genes: gpsA (EDD66_103324, A0A3N1XRY1)
  sn-glycerol 3-phosphate + NAD(+) = dihydroxyacetone phosphate + NADH + H(+) [RHEA:11092]
  sn-glycerol 3-phosphate + NADP(+) = dihydroxyacetone phosphate + NADPH + H(+) [RHEA:11096]
